# Chloroalkane and chloroalkene degradation - Cellulomonas wangleii
KEGG pathway cwan00625
Organism: Cellulomonas wangleii (Prokaryotes > Bacteria > Actinomycetota > Cellulomonas)
Derived from the reference map by orthology, which does not show that the pathway is active here.
Class: Metabolism > Xenobiotics biodegradation and metabolism

## Reactions
* Chloroacetic acid => Glycolate. Chloroacetic acid + H2O <=> Glycolate + Hydrochloric acid (R05287, EC 3.8.1.3). Catalysed by haloacetate dehalogenase: KG103_02740, KG103_18490.
* trans-3-Chloro-2-propene-1-ol => trans-3-Chloroallyl aldehyde. trans-3-Chloro-2-propene-1-ol + NAD+ <=> trans-3-Chloroallyl aldehyde + NADH + H+ (R05233, EC 1.1.1.1). Catalysed by acetaldehyde dehydrogenase / alcohol dehydrogenase: adhE (KG103_05450).
* cis-3-Chloro-2-propene-1-ol => cis-3-Chloroallyl aldehyde. cis-3-Chloro-2-propene-1-ol + NAD+ <=> cis-3-Chloroallyl aldehyde + NADH + H+ (R05234, EC 1.1.1.1). Catalysed by acetaldehyde dehydrogenase / alcohol dehydrogenase: adhE.
